A KEGG organism pathway
Organism: Luteibacter flocculans (Prokaryotes > Bacteria > other Gammaproteobacteria > Luteibacter)
Projected from a reference pathway through KEGG orthologs, so not all of it need apply to this organism.

Genes:
- rnc (IM816_07430): ribonuclease III [K03685; EC 3.1.26.3]
- orn (IM816_08190): oligoribonuclease [K13288; EC 3.1.-.-]

The pathway described above: Ribosome biogenesis in eukaryotes - Luteibacter flocculans
KEGG pathway lfl03008
Class: Genetic Information Processing > Translation
